Solute transport > carrier-mediated transport > APC superfamily > NCS-1 family
Punica granatum, MapMan bin assignment (PLAZA 5.0)

Identifier: 24.2.3.2
Parent bin: Solute transport > carrier-mediated transport > APC superfamily
Child terms with annotated genes: Solute transport > carrier-mediated transport > APC superfamily > NCS-1 family > nucleobase cation transporter (PLUTO) (1)

Solute transport > carrier-mediated transport > APC superfamily > NCS-1 family > nucleobase cation transporter (PLUTO) (1):
- PGR004G2571
